RNA biosynthesis > transcriptional regulation > transcription factor (NAC)
Oryza sativa Kitaake, MapMan bin assignment (PLAZA 5.0)

Identifier: 15.5.17
Parent bin: RNA biosynthesis > transcriptional regulation

Genes assigned to this bin (138):
OsKitaake02g378100, OsKitaake11g014500, OsKitaake08g115100, OsKitaake11g143200, OsKitaake12g107700, OsKitaake04g192200, OsKitaake06g251300, OsKitaake02g230400, OsKitaake03g399300, OsKitaake05g063500, OsKitaake10g038900, OsKitaake11g143400, OsKitaake01g272300, OsKitaake02g052100, OsKitaake12g126300, OsKitaake07g130300, OsKitaake08g162900, OsKitaake01g376700, OsKitaake03g243401, OsKitaake09g150100, OsKitaake02g252800, OsKitaake03g163900, OsKitaake01g425100, OsKitaake05g164000, OsKitaake11g235600,
OsKitaake03g017500, OsKitaake04g137100, OsKitaake04g322800, OsKitaake04g016775, OsKitaake03g257900, OsKitaake02g110000, OsKitaake08g208900, OsKitaake11g014300, OsKitaake07g078500, OsKitaake09g039300, OsKitaake03g399900, OsKitaake05g177500, OsKitaake11g036600, OsKitaake03g023000, OsKitaake01g003300, OsKitaake12g017300, OsKitaake01g157300, OsKitaake02g126800, OsKitaake08g164800, OsKitaake12g107600, OsKitaake03g387400, OsKitaake01g111700, OsKitaake03g093100, OsKitaake04g264000, OsKitaake07g277200,
OsKitaake12g042700, OsKitaake01g409100, OsKitaake12g207900, OsKitaake12g017200, OsKitaake03g402400, OsKitaake02g388300, OsKitaake06g000600, OsKitaake06g002400, OsKitaake03g389000, OsKitaake11g014400, OsKitaake01g187600, OsKitaake01g454500, OsKitaake08g003000, OsKitaake07g027400, OsKitaake07g063300, OsKitaake07g130200, OsKitaake02g088300, OsKitaake06g289800, OsKitaake10g088900, OsKitaake02g206500, OsKitaake03g261300, OsKitaake04g196500, OsKitaake04g142800, OsKitaake01g373100, OsKitaake01g065800,
OsKitaake04g155700, OsKitaake08g010500, OsKitaake10g095000, OsKitaake05g116100, OsKitaake12g054800, OsKitaake03g008700, OsKitaake06g020800, OsKitaake06g109100, OsKitaake03g243500, OsKitaake10g200700, OsKitaake10g170600, OsKitaake05g123901, OsKitaake06g146400, OsKitaake05g167800, OsKitaake09g191500, OsKitaake07g193600, OsKitaake04g320500, OsKitaake03g028000, OsKitaake02g220500, OsKitaake09g191400, OsKitaake11g057800, OsKitaake02g265700, OsKitaake10g095100, OsKitaake01g470500, OsKitaake06g174400,
OsKitaake10g069900, OsKitaake10g132100, OsKitaake10g075600, OsKitaake11g143100, OsKitaake08g231800, OsKitaake08g251500, OsKitaake10g089100, OsKitaake04g209000, OsKitaake11g143300, OsKitaake05g262900, OsKitaake08g011800, OsKitaake12g106400, OsKitaake09g152000, OsKitaake11g054000, OsKitaake09g159200, OsKitaake10g094800, OsKitaake11g024000, OsKitaake12g027700, OsKitaake05g162200, OsKitaake07g086600, OsKitaake08g064300, OsKitaake05g125900, OsKitaake08g038300, OsKitaake07g150100, OsKitaake12g028800,
OsKitaake01g003700, OsKitaake01g428000, OsKitaake07g063000, OsKitaake06g187100, OsKitaake05g165700, OsKitaake12g220700, OsKitaake11g025200, OsKitaake01g274600, OsKitaake03g358900, OsKitaake05g226600, OsKitaake09g096600, OsKitaake07g276600, OsKitaake03g164100
